A KEGG organism pathway
Organism: Paenibacillus polymyxa CR1 (Prokaryotes > Bacteria > Bacilli > Paenibacillus)
The steps and any description are KEGG's general ones. This genome's genes are matched to them by orthology.

## Reaction sequence 1
1) 5-Phospho-alpha-D-ribose 1-diphosphate <=> 1-(5-Phospho-D-ribosyl)-ATP. 1-(5-Phospho-D-ribosyl)-ATP + Diphosphate <=> ATP + 5-Phospho-alpha-D-ribose 1-diphosphate (R01071, EC 2.4.2.17). Catalysed by ATP phosphoribosyltransferase: X809_00535; ATP phosphoribosyltransferase regulatory subunit: X809_00530.
2) 1-(5-Phospho-D-ribosyl)-ATP => Phosphoribosyl-AMP. 1-(5-Phospho-D-ribosyl)-ATP + H2O <=> Phosphoribosyl-AMP + Diphosphate (R04035, EC 3.6.1.31). Catalysed by phosphoribosyl-AMP cyclohydrolase / phosphoribosyl-ATP pyrophosphohydrolase: X809_00565.
3) Phosphoribosyl-AMP => 5-(5-Phospho-D-ribosylaminoformimino)-1-(5-phosphoribosyl)-imidazole-4-carboxamide. Phosphoribosyl-AMP + H2O <=> 5-(5-Phospho-D-ribosylaminoformimino)-1-(5-phosphoribosyl)-imidazole-4-carboxamide (R04037, EC 3.5.4.19). Catalysed by phosphoribosyl-AMP cyclohydrolase / phosphoribosyl-ATP pyrophosphohydrolase: X809_00565.
4) 5-(5-Phospho-D-ribosylaminoformimino)-1-(5-phosphoribosyl)-imidazole-4-carboxamide <=> N-(5'-Phospho-D-1'-ribulosylformimino)-5-amino-1-(5''-phospho-D-ribosyl)-4-imidazolecarboxamide (R04640, EC 5.3.1.16). Catalysed by phosphoribosylformimino-5-aminoimidazole carboxamide ribotide isomerase: X809_00555.
5) N-(5'-Phospho-D-1'-ribulosylformimino)-5-amino-1-(5''-phospho-D-ribosyl)-4-imidazolecarboxamide => D-erythro-1-(Imidazol-4-yl)glycerol 3-phosphate. N-(5'-Phospho-D-1'-ribulosylformimino)-5-amino-1-(5''-phospho-D-ribosyl)-4-imidazolecarboxamide + L-Glutamine <=> D-erythro-1-(Imidazol-4-yl)glycerol 3-phosphate + 1-(5'-Phosphoribosyl)-5-amino-4-imidazolecarboxamide + L-Glutamate (R04558, EC 4.3.2.10). Catalysed by imidazole glycerol-phosphate synthase subunit HisF: X809_00560; imidazole glycerol-phosphate synthase subunit HisH: hisH (X809_00550).
6) D-erythro-1-(Imidazol-4-yl)glycerol 3-phosphate => 3-(Imidazol-4-yl)-2-oxopropyl phosphate. D-erythro-1-(Imidazol-4-yl)glycerol 3-phosphate <=> 3-(Imidazol-4-yl)-2-oxopropyl phosphate + H2O (R03457, EC 4.2.1.19). Catalysed by imidazoleglycerol-phosphate dehydratase: X809_00545.
7) 3-(Imidazol-4-yl)-2-oxopropyl phosphate <=> L-Histidinol phosphate. L-Histidinol phosphate + 2-Oxoglutarate <=> 3-(Imidazol-4-yl)-2-oxopropyl phosphate + L-Glutamate (R03243, EC 2.6.1.9). Catalysed by histidinol-phosphate aminotransferase: X809_30950.
8) L-Histidinol phosphate => L-Histidinol. L-Histidinol phosphate + H2O <=> L-Histidinol + Orthophosphate (R03013, EC 3.1.3.15). Catalysed by histidinol-phosphatase (PHP family): X809_00570, X809_36400.
9) L-Histidinol => L-Histidinal. L-Histidinol + NAD+ <=> L-Histidinal + NADH + H+ (R03012, EC 1.1.1.23). Catalysed by histidinol dehydrogenase: X809_00540.
10) L-Histidinal => L-Histidine. L-Histidinal + H2O + NAD+ <=> L-Histidine + NADH + H+ (R01163, EC 1.1.1.23). Catalysed by histidinol dehydrogenase: X809_00540.

## Compounds on the reference map, across all species
L-Glutamate; 2-Oxoglutarate; L-Aspartate; 5-Phospho-alpha-D-ribose 1-diphosphate; L-Histidine; Carnosine; Histamine; N-Formimino-L-glutamate; Urocanate; L-Histidinol; N-Formyl-L-aspartate; N-Formyl-L-glutamate; L-Histidinol phosphate; N(pi)-Methyl-L-histidine; beta-Alanyl-N(pi)-methyl-L-histidine; 3-(Imidazol-4-yl)-2-oxopropyl phosphate; L-Histidinal; 1-(5-Phospho-D-ribosyl)-ATP; Phosphoribosyl-AMP; Imidazole-4-acetate; Imidazol-5-yl-pyruvate; N-Formimino-L-aspartate; 4-Imidazolone-5-propanoate; 1-(5-Phosphoribosyl)imidazole-4-acetate; D-erythro-1-(Imidazol-4-yl)glycerol 3-phosphate; 1-(5'-Phosphoribosyl)-5-amino-4-imidazolecarboxamide; 5-(5-Phospho-D-ribosylaminoformimino)-1-(5-phosphoribosyl)-imidazole-4-carboxamide; N-(5'-Phospho-D-1'-ribulosylformimino)-5-amino-1-(5''-phospho-D-ribosyl)-4-imidazolecarboxamide; N-Methylhistamine; Imidazole-4-acetaldehyde; (1-Ribosylimidazole)-4-acetate; 4-Imidazolone-5-acetate; 4-(beta-Acetylaminoethyl)imidazole; Hydantoin-5-propionate; Imidazole lactate; Ergothioneine; Thiourocanic acid; 4-Oxoglutaramate; Hercynine; Methylimidazole acetaldehyde; Methylimidazoleacetic acid; N-Carbamyl-L-glutamate; Isoglutamine; Formylisoglutamine; Dihydrourocanate; S-(Hercyn-2-yl)-L-cysteine S-oxide; gamma-L-Glutamyl-S-(hercyn-2-yl)-L-cysteine S-oxide

This pathway is Histidine metabolism - Paenibacillus polymyxa CR1.
KEGG pathway ppol00340
Class: Metabolism > Amino acid metabolism

## Modules complete in this genome
- Histidine biosynthesis, PRPP => histidine (M00026)

## Related pathways
- Pentose phosphate pathway; Purine metabolism; Alanine, aspartate and glutamate metabolism
